Glycerol degradation via glycerol kinase pathway in Corynebacterium variabile

Class: Polyol metabolism. Proteins placed by automatic annotation (unreviewed entries).

Sub-pathway: sn-glycerol 3-phosphate from glycerol
Step 1 of 1: glycerol kinase (EC 2.7.1.30). Genes: glpK (CVAR292_00104, A0A0X2NJ67)
  glycerol + ATP = sn-glycerol 3-phosphate + ADP + H(+) [RHEA:21644]
